Ascorbate and aldarate metabolism - Limnobaculum parvum
KEGG pathway lpv00053
Organism: Limnobaculum parvum (Prokaryotes > Bacteria > Enterobacteria > Limnobaculum)
Derived from the reference map by orthology, which does not show that the pathway is active here.
Class: Metabolism > Carbohydrate metabolism

[Ascorbate degradation, ascorbate => D-xylulose-5P (module M00550, complete in this genome)]
Step 1: Ascorbate => L-Ascorbate 6-phosphate. Protein N(pi)-phospho-L-histidine + Ascorbate <=> Protein histidine + L-Ascorbate 6-phosphate (R07671, EC 2.7.1.194). Catalysed by ascorbate PTS system EIIA or EIIAB component: HYN51_12490; ascorbate PTS system EIIB component: HYN51_12485; ascorbate PTS system EIIC component: HYN51_12480.
Step 2: L-Ascorbate 6-phosphate => 3-Dehydro-L-gulonate 6-phosphate. L-Ascorbate 6-phosphate + H2O <=> 3-Dehydro-L-gulonate 6-phosphate (R07677, EC 3.1.1.-). Catalysed by L-ascorbate 6-phosphate lactonase: HYN51_12475.
Step 3: 3-Dehydro-L-gulonate 6-phosphate => L-Xylulose 5-phosphate. 3-Dehydro-L-gulonate 6-phosphate + H+ <=> L-Xylulose 5-phosphate + CO2 (R07125, EC 4.1.1.85). Catalysed by 3-dehydro-L-gulonate-6-phosphate decarboxylase: ulaD (HYN51_12495).
Step 4: L-Xylulose 5-phosphate => L-Ribulose 5-phosphate. L-Ribulose 5-phosphate <=> L-Xylulose 5-phosphate (R03244, EC 5.1.3.22). Catalysed by L-ribulose-5-phosphate 3-epimerase: HYN51_12500.
Step 5: L-Ribulose 5-phosphate <=> D-Xylulose 5-phosphate (R05850, EC 5.1.3.4). Catalysed by L-ribulose-5-phosphate 4-epimerase: araD (HYN51_12505), araD (HYN51_15190).

[UDP-GlcA/GalA biosynthesis, UDP-Glc => UDP-GlcA => UDP-GalA (module M00999, complete in this genome)]
Step 1: UDP-glucose => UDP-glucuronate. UDP-glucose + H2O + 2 NAD+ <=> UDP-glucuronate + 2 NADH + 2 H+ (R00286, EC 1.1.1.22). Catalysed by UDPglucose 6-dehydrogenase: HYN51_00200.
Step 2: UDP-glucuronate <=> UDP-D-galacturonate (R01385, EC 5.1.3.6). Catalysed by UDP-glucuronate 4-epimerase: HYN51_00205.

[Further reactions]
  D-Glucarate <=> 5-Dehydro-4-deoxy-D-glucarate. D-Glucarate <=> 5-Dehydro-4-deoxy-D-glucarate + H2O (R02752, EC 4.2.1.40). Catalysed by glucarate dehydratase: gudD (HYN51_05380).
  5-Dehydro-4-deoxy-D-glucarate <=> 2-Hydroxy-3-oxopropanoate + Pyruvate. 5-Dehydro-4-deoxy-D-glucarate <=> Pyruvate + 2-Hydroxy-3-oxopropanoate (R02754, EC 4.1.2.20). Catalysed by 2-dehydro-3-deoxyglucarate aldolase: HYN51_05375.
  2-Hydroxy-3-oxopropanoate + Pyruvate <=> 2-Dehydro-3-deoxy-D-glucarate (R03277, EC 4.1.2.20). Catalysed by 2-dehydro-3-deoxyglucarate aldolase: HYN51_05375.
  D-Glucarate <=> 2-Dehydro-3-deoxy-D-glucarate. D-Glucarate <=> 2-Dehydro-3-deoxy-D-glucarate + H2O (R08056, EC 4.2.1.40). Catalysed by glucarate dehydratase: gudD.
  2-Dehydro-3-deoxy-L-arabinonate <=> 2,5-Dioxopentanoate. 2-Dehydro-3-deoxy-L-arabinonate <=> 2,5-Dioxopentanoate + H2O (R02278, EC 4.2.1.43). Catalysed by 2-keto-3-deoxy-L-arabinonate dehydratase: HYN51_09415.
  D-Galactarate <=> 5-Dehydro-4-deoxy-D-glucarate. D-Galactarate <=> 5-Dehydro-4-deoxy-D-glucarate + H2O (R05608, EC 4.2.1.42). Catalysed by galactarate dehydratase: garD (HYN51_05395).

[Modules complete in this genome]
  Ascorbate degradation, ascorbate => D-xylulose-5P (M00550)
  UDP-GlcA/GalA biosynthesis, UDP-Glc => UDP-GlcA => UDP-GalA (M00999)
